# Protein homeostasis > ubiquitin-proteasome system > ubiquitin-fold protein deconjugation > RUB deconjugation > deneddylase activities

Organism: Panicum hallii
Source: MapMan bin assignment (PLAZA 5.0)

Protein homeostasis > ubiquitin-proteasome system > ubiquitin-fold protein deconjugation > RUB deconjugation > deneddylase activities > hydrolase (UCH1/2) (2):
Pahal.1G452800, Pahal.6G306200

Protein homeostasis > ubiquitin-proteasome system > ubiquitin-fold protein deconjugation > RUB deconjugation > deneddylase activities > hydrolase (UCH3) (3):
Pahal.1G331800 Pahal.7G241100 Pahal.7G329700

Protein homeostasis > ubiquitin-proteasome system > ubiquitin-fold protein deconjugation > RUB deconjugation > deneddylase activities > deneddylase (DEN1) (2):
Pahal.5G093100, Pahal.6G272100

Identifier: 19.2.3.3.2
Parent bin: Protein homeostasis > ubiquitin-proteasome system > ubiquitin-fold protein deconjugation > RUB deconjugation
Child terms with annotated genes: Protein homeostasis > ubiquitin-proteasome system > ubiquitin-fold protein deconjugation > RUB deconjugation > deneddylase activities > hydrolase (UCH1/2) (2); Protein homeostasis > ubiquitin-proteasome system > ubiquitin-fold protein deconjugation > RUB deconjugation > deneddylase activities > hydrolase (UCH3) (3); Protein homeostasis > ubiquitin-proteasome system > ubiquitin-fold protein deconjugation > RUB deconjugation > deneddylase activities > deneddylase (DEN1) (2)
